Organism: Microcystis aeruginosa NIES-843. Proteins placed by automatic annotation (unreviewed entries).

Sub-pathway: UDP-alpha-D-glucuronate from UDP-alpha-D-glucose
Step 1 of 1: UDP-glucose 6-dehydrogenase (EC 1.1.1.22). Genes: MAE_18150 (B0JWF7)
  UDP-alpha-D-glucose + 2 NAD(+) + H2O = UDP-alpha-D-glucuronate + 2 NADH + 3 H(+) [RHEA:23596]

Pathway: UDP-alpha-D-glucuronate biosynthesis (nucleotide-sugar biosynthesis) in Microcystis aeruginosa NIES-843.
